# Glycerophospholipid metabolism - Dermatophagoides farinae (American house dust mite)
KEGG pathway dfr00564
Organism: Dermatophagoides farinae (American house dust mite) (Eukaryotes > Animals > other Arthropods > Chelicerates)
Derived from the reference map by orthology, which does not show that the pathway is active here.
Only part of this genome's gene assignments is listed here.
Class: Metabolism > Lipid metabolism

[Phosphatidylcholine (PC) biosynthesis, choline => PC (module M00090, complete in this genome)]
1. Choline => Choline phosphate. ATP + Choline <=> ADP + Choline phosphate (R01021, EC 2.7.1.32). Catalysed by choline/ethanolamine kinase: 124495564, 124497474, 124497916, 124498400, 124500466.
2. Choline phosphate => CDP-choline. CTP + Choline phosphate <=> Diphosphate + CDP-choline (R01890, EC 2.7.7.15). Catalysed by choline-phosphate cytidylyltransferase: 124490000.
3. CDP-choline => Phosphatidylcholine. CDP-choline + 1,2-Diacyl-sn-glycerol <=> CMP + Phosphatidylcholine (R01321, EC 2.7.8.2). Catalysed by diacylglycerol cholinephosphotransferase: bbc (124499312); choline/ethanolamine phosphotransferase: 124494538.

[Phosphatidylethanolamine (PE) biosynthesis, ethanolamine => PE (module M00092, complete in this genome)]
1. Ethanolamine => Ethanolamine phosphate. ATP + Ethanolamine <=> ADP + Ethanolamine phosphate (R01468, EC 2.7.1.82). Catalysed by ethanolamine kinase: 124495467; choline/ethanolamine kinase: 124495564, 124497474, 124497916, 124498400, 124500466.
2. Ethanolamine phosphate => CDP-ethanolamine. CTP + Ethanolamine phosphate <=> Diphosphate + CDP-ethanolamine (R02038, EC 2.7.7.14). Catalysed by ethanolamine-phosphate cytidylyltransferase: Pect (124494844).
3. CDP-ethanolamine => Phosphatidylethanolamine. CDP-ethanolamine + 1,2-Diacyl-sn-glycerol <=> CMP + Phosphatidylethanolamine (R02057, EC 2.7.8.1). Catalysed by ethanolaminephosphotransferase: 124494788; choline/ethanolamine phosphotransferase: 124494538.

[Phosphatidylethanolamine (PE) biosynthesis, PA => PS => PE (module M00093, partly present)]
1. Phosphatidate => CDP-diacylglycerol. CTP + Phosphatidate <=> Diphosphate + CDP-diacylglycerol (R01799, EC 2.7.7.41). Catalysed by phosphatidate cytidylyltransferase: Cds (124497213).
2. CDP-diacylglycerol => Phosphatidylserine. Reaction R01800.
3. Phosphatidylserine => Phosphatidylethanolamine. Phosphatidylserine <=> Phosphatidylethanolamine + CO2 (R02055, EC 4.1.1.65). Catalysed by phosphatidylserine decarboxylase: 124490745, 124496555, 124496848.

[Further reactions]
- Choline => Acetylcholine. Acetyl-CoA + Choline <=> CoA + Acetylcholine (R01023, EC 2.3.1.6). Catalysed by choline O-acetyltransferase: ChAT (124496979).
- Acetylcholine => Choline. Acetylcholine + H2O <=> Choline + Acetate (R01026, EC 3.1.1.7). Catalysed by acetylcholinesterase: 124491867, 124494911, 124495907.
- Phosphatidylcholine => Phosphatidate. Phosphatidylcholine + H2O <=> Phosphatidate + Choline (R01310, EC 3.1.4.4). Catalysed by phospholipase D1/2: 124498117; phospholipase D3/4: 124491466.
- Phosphatidate => 1,2-Diacyl-sn-glycerol. Phosphatidate + H2O <=> 1,2-Diacyl-sn-glycerol + Orthophosphate (R02239, EC 3.1.3.4). Catalysed by phospholipid phosphatase: 124489859, 124500523; phosphatidate phosphatase LPIN: Lpin (124495619).
- 1,2-Diacyl-sn-glycerol => Phosphatidate. ATP + 1,2-Diacyl-sn-glycerol <=> ADP + Phosphatidate (R02240, EC 2.7.1.107). Catalysed by diacylglycerol kinase (ATP): rdgA (124490917), 124491150, 124494868, 124495385.
- Phosphatidylcholine => 1-Acyl-sn-glycero-3-phosphocholine. Phosphatidylcholine + H2O <=> 1-Acyl-sn-glycero-3-phosphocholine + Fatty acid (R01315, EC 3.1.1.4). Catalysed by secretory phospholipase A2: 124493245, 124496557, 124499108, GXIVsPLA2 (124499299); calcium-independent phospholipase A2: 124491010, 124495714, 124496618, 124496755, 124497164.
- 1-Acyl-sn-glycero-3-phosphocholine => Phosphatidylcholine. Acyl-CoA + 1-Acyl-sn-glycero-3-phosphocholine <=> CoA + Phosphatidylcholine (R01318, EC 2.3.1.23). Catalysed by lysophosphatidylcholine acyltransferase / lyso-PAF acetyltransferase: 124494769; lysophospholipid acyltransferase: 124496402; lysophospholipid acyltransferase 5: 124492885, 124494780.
- 1-Acyl-sn-glycero-3-phosphocholine => sn-Glycero-3-phosphocholine. 1-Acyl-sn-glycero-3-phosphocholine + H2O <=> sn-Glycero-3-phosphocholine + Fatty acid (R02746, EC 3.1.1.5). Catalysed by lysophospholipase III: 124498607; lysophospholipid hydrolase: sws (124489810).
- sn-Glycero-3-phosphocholine => sn-Glycerol 3-phosphate + Choline. sn-Glycero-3-phosphocholine + H2O <=> Choline + sn-Glycerol 3-phosphate (R01030, EC 3.1.4.2). Catalysed by glycerophosphocholine phosphodiesterase GPCPD1: 124495407, 124500122.
- sn-Glycerol 3-phosphate <=> Glycerone phosphate. sn-Glycerol 3-phosphate + NAD+ <=> Glycerone phosphate + NADH + H+ (R00842, EC 1.1.1.8). Catalysed by glycerol-3-phosphate dehydrogenase (NAD+): Gpdh1 (124493912).
- 1-Acyl-sn-glycerol 3-phosphate => Phosphatidate. Phosphatidate + CoA <=> 1-Acyl-sn-glycerol 3-phosphate + Acyl-CoA (R02241, EC 2.3.1.51). Catalysed by lysophospholipid acyltransferase 1/2: oys (124495549); lysophosphatidic acid acyltransferase / lysophosphatidylinositol acyltransferase: 124495472, 124500225.
- sn-Glycerol 3-phosphate <=> Glycerone phosphate. sn-Glycerol 3-phosphate + FAD <=> Glycerone phosphate + FADH2 (R00848, EC 1.1.5.3). Catalysed by glycerol-3-phosphate dehydrogenase: 124499113.
- sn-Glycerol 3-phosphate => 1-Acyl-sn-glycerol 3-phosphate. sn-Glycerol 3-phosphate + Acyl-CoA <=> 1-Acyl-sn-glycerol 3-phosphate + CoA (R00851, EC 2.3.1.15). Catalysed by glycerol-3-phosphate O-acyltransferase 1/2: 124490187; glycerol-3-phosphate O-acyltransferase 3/4: Gpat4 (124492200), 124495298, 124497417.
- CDP-glycerol => sn-Glycerol 3-phosphate. CDP-glycerol + H2O <=> CMP + sn-Glycerol 3-phosphate (R00855, EC 3.6.1.16). Catalysed by manganese-dependent ADP-ribose/CDP-alcohol diphosphatase: 124494090.
- Phosphatidylcholine => Phosphatidylserine. Phosphatidylcholine + L-Serine <=> Phosphatidylserine + Choline (R07377). Catalysed by phosphatidylserine synthase 1: Pss (124493040).
- 2-Acyl-sn-glycero-3-phosphocholine => sn-Glycero-3-phosphocholine. 2-Acyl-sn-glycero-3-phosphocholine + H2O <=> sn-Glycero-3-phosphocholine + Fatty acid (R02747, EC 3.1.1.5). Catalysed by lysophospholipase II: Apt1 (124498194); lysophospholipid hydrolase: sws.
- Phosphatidylethanolamine => Phosphatidate. Phosphatidylethanolamine + H2O <=> Ethanolamine + Phosphatidate (R02051, EC 3.1.4.4). Catalysed by phospholipase D1/2: 124498117; phospholipase D3/4: 124491466.
- Phosphatidylethanolamine => Ethanolamine phosphate + 1,2-Diacyl-sn-glycerol. Phosphatidylethanolamine + H2O <=> 1,2-Diacyl-sn-glycerol + Ethanolamine phosphate (R02052, EC 3.1.4.62). Catalysed by sphingomyelin synthase / ceramide phosphoethanolamine synthase / phosphatidylethanolamine phospholipase C: 124495892, 124495894, 124500647; ceramide phosphoethanolamine synthase / phosphatidylethanolamine phospholipase C: 124493017.
- Ethanolamine phosphate => Acetaldehyde. Ethanolamine phosphate + H2O <=> Acetaldehyde + Ammonia + Orthophosphate (R00748, EC 4.2.3.2). Catalysed by ethanolamine-phosphate phospho-lyase: 124496671.
- Ethanolamine phosphate => N-Methylethanolamine phosphate. S-Adenosyl-L-methionine + Ethanolamine phosphate <=> S-Adenosyl-L-homocysteine + N-Methylethanolamine phosphate (R02037, EC 2.1.1.103). Catalysed by phosphoethanolamine N-methyltransferase: 124492235.
- N-Methylethanolamine phosphate => Phosphodimethylethanolamine. S-Adenosyl-L-methionine + N-Methylethanolamine phosphate <=> S-Adenosyl-L-homocysteine + Phosphodimethylethanolamine (R06868, EC 2.1.1.103). Catalysed by phosphoethanolamine N-methyltransferase: 124492235.
- Phosphodimethylethanolamine => Choline phosphate. S-Adenosyl-L-methionine + Phosphodimethylethanolamine <=> S-Adenosyl-L-homocysteine + Choline phosphate (R06869, EC 2.1.1.103). Catalysed by phosphoethanolamine N-methyltransferase: 124492235.
- Phosphatidylethanolamine => 1-Acyl-sn-glycero-3-phosphoethanolamine. Phosphatidylethanolamine + H2O <=> 1-Acyl-sn-glycero-3-phosphoethanolamine + Fatty acid (R02053, EC 3.1.1.4). Catalysed by secretory phospholipase A2: 124493245, 124496557, 124499108, GXIVsPLA2; calcium-independent phospholipase A2: 124491010, 124495714, 124496618, 124496755, 124497164.
- 1-Acyl-sn-glycero-3-phosphoethanolamine => sn-Glycero-3-phosphoethanolamine. 1-Acyl-sn-glycero-3-phosphoethanolamine + H2O <=> Fatty acid + sn-Glycero-3-phosphoethanolamine (R03416, EC 3.1.1.5). Catalysed by lysophospholipid hydrolase: sws.
- sn-Glycero-3-phosphoethanolamine => Ethanolamine + sn-Glycerol 3-phosphate. sn-Glycero-3-phosphoethanolamine + H2O <=> Ethanolamine + sn-Glycerol 3-phosphate (R01470, EC 3.1.4.2). Catalysed by glycerophosphocholine phosphodiesterase GPCPD1: 124495407, 124500122.
- 1-Acyl-sn-glycero-3-phosphoethanolamine => Phosphatidylethanolamine. Phosphatidylethanolamine + CoA <=> 1-Acyl-sn-glycero-3-phosphoethanolamine + Acyl-CoA (R04480, EC 2.3.1.23). Catalysed by lysophospholipid acyltransferase: 124496402; lysophospholipid acyltransferase 5: 124492885, 124494780; lysophospholipid acyltransferase 1/2: oys.
- 2-Acyl-sn-glycero-3-phosphoethanolamine => sn-Glycero-3-phosphoethanolamine. 2-Acyl-sn-glycero-3-phosphoethanolamine + H2O <=> Fatty acid + sn-Glycero-3-phosphoethanolamine (R03417, EC 3.1.1.5). Catalysed by lysophospholipase II: Apt1; lysophospholipid hydrolase: sws.
- Phosphatidylethanolamine => Phosphatidylserine. Phosphatidylethanolamine + L-Serine <=> Phosphatidylserine + Ethanolamine (R07376, EC 2.7.8.29). Catalysed by phosphatidylserine synthase 2: 124492676.
- CDP-diacylglycerol => Phosphatidylglycerophosphate. CDP-diacylglycerol + sn-Glycerol 3-phosphate <=> CMP + Phosphatidylglycerophosphate (R01801, EC 2.7.8.5). Catalysed by CDP-diacylglycerol---glycerol-3-phosphate 3-phosphatidyltransferase: PGS1 (124493249).
- CDP-diacylglycerol + Phosphatidylglycerol => Cardiolipin. Phosphatidylglycerol + CDP-diacylglycerol <=> Cardiolipin + CMP (R02030, EC 2.7.8.41). Catalysed by cardiolipin synthase (CMP-forming): CLS (124496229).
- Monolysocardiolipin => Cardiolipin. Acyl-CoA + Monolysocardiolipin <=> CoA + Cardiolipin (R09037, EC 2.3.1.-). Catalysed by monolysocardiolipin acyltransferase: Taz (124492464).
- CDP-diacylglycerol => 1-Phosphatidyl-D-myo-inositol. CDP-diacylglycerol + myo-Inositol <=> CMP + 1-Phosphatidyl-D-myo-inositol (R01802, EC 2.7.8.11). Catalysed by CDP-diacylglycerol--inositol 3-phosphatidyltransferase: Pis (124495028).
- 1-Acylglycerophosphoinositol => 1-Phosphatidyl-D-myo-inositol. Acyl-CoA + 1-Acylglycerophosphoinositol <=> CoA + 1-Phosphatidyl-D-myo-inositol (R09034, EC 2.3.1.-). Catalysed by lysophosphatidic acid acyltransferase / lysophosphatidylinositol acyltransferase: 124495472, 124500225.
- 1-Acyl-sn-glycero-3-phosphoserine => Phosphatidylserine. Acyl-CoA + 1-Acyl-sn-glycero-3-phosphoserine <=> CoA + Phosphatidylserine (R09035, EC 2.3.1.-). Catalysed by lysophospholipid acyltransferase: 124496402; lysophospholipid acyltransferase 5: 124492885, 124494780; lysophospholipid acyltransferase 1/2: oys.
- 1-Acyl-sn-glycero-3-phosphoglycerol => Phosphatidylglycerol. Acyl-CoA + 1-Acyl-sn-glycero-3-phosphoglycerol <=> CoA + Phosphatidylglycerol (R09036, EC 2.3.1.-). Catalysed by lysophosphatidylcholine acyltransferase / lyso-PAF acetyltransferase: 124494769; lysophospholipid acyltransferase: 124496402; lysophosphatidylglycerol acyltransferase 1: 124489866.

[Modules complete in this genome]
- Phosphatidylcholine (PC) biosynthesis, choline => PC (M00090)
- Phosphatidylethanolamine (PE) biosynthesis, ethanolamine => PE (M00092)
